A KEGG organism pathway
Organism: Ligilactobacillus salivarius CECT 5713 (Prokaryotes > Bacteria > Bacilli > Ligilactobacillus)
Projected from a reference pathway through KEGG orthologs, so not all of it need apply to this organism.

## Reactions
* Digalactosylceramide => Galactosylceramide. Digalactosylceramide + H2O <=> Galactosylceramide + D-Galactose (R04019, EC 3.2.1.22). Catalysed by alpha-galactosidase: HN6_00319, galA (HN6_00834).
* Lactosylceramide => Glucosylceramide. Lactosylceramide + H2O <=> Glucosylceramide + D-Galactose (R03355, EC 3.2.1.23). Catalysed by beta-galactosidase: lacZ (HN6_00311).
* alpha-D-Galactosyl-(1->4)-beta-D-galactosyl-(1->4)-beta-D-glucosyl-(1<->1)-ceramide => Lactosylceramide. alpha-D-Galactosyl-(1->4)-beta-D-galactosyl-(1->4)-beta-D-glucosyl-(1<->1)-ceramide + H2O <=> D-Galactose + Lactosylceramide (R03618, EC 3.2.1.22). Catalysed by alpha-galactosidase: HN6_00319, galA.

## Compounds on the reference map, across all species
L-Serine; Palmitoyl-CoA; N-Acylsphingosine; Sphingosine; Ethanolamine phosphate; Sphingomyelin; Sphinganine; Sphinganine 1-phosphate; Glucosylceramide; Lactosylceramide; Psychosine; Galactosylceramide; 3-Dehydrosphinganine; Ceramide 1-phosphate; D-Glucosylsphingosine; Globoside; Lactosylceramide sulfate; Sphingosyl-phosphocholine; GM3; alpha-D-Galactosyl-(1->4)-beta-D-galactosyl-(1->4)-beta-D-glucosyl-(1<->1)-ceramide; N-Acetyl-D-galactosaminyl-(N-acetylneuraminyl)-D-galactosyl-D-glucosylceramide; D-Galactosyl-N-acetyl-D-galactosaminyl-(N-acetylneuraminyl)-D-galactosyl-D-glucosylceramide; Ceramide 2-aminoethylphosphonate; Ceramide phosphoethanolamine; Sphingosine 1-phosphate; Sulfatide; Digalactosylceramide; Digalactosylceramide sulfate; GM4; GA2; GA1; Dihydroceramide; Phytosphingosine; Phytoceramide; Gangliotriaosylceramide-II3 sulfate; Oxidized ceramide

The pathway described above: Sphingolipid metabolism - Ligilactobacillus salivarius CECT 5713
KEGG pathway lsi00600
Class: Metabolism > Lipid metabolism

## Related pathways
* Glycine, serine and threonine metabolism
